Organism: Blastochloris sulfoviridis. Proteins placed by automatic annotation (unreviewed entries).

Sub-pathway: 1,4-dihydroxy-2-naphthoate from chorismate
Step 2 of 7: 2-succinyl-5-enolpyruvyl-6-hydroxy-3-cyclohexene-1-carboxylic-acid synthase (EC 2.2.1.9). Genes: menD (F1193_14795, A0A5M6HMZ1)
  isochorismate + 2-oxoglutarate + H(+) = 5-enolpyruvoyl-6-hydroxy-2-succinyl-cyclohex-3-ene-1-carboxylate + CO2 [RHEA:25593]
Step 6 of 7: 1,4-dihydroxy-2-naphthoyl-CoA synthase (EC 4.1.3.36). Genes: menB (F1193_14805, A0A5M6HNG6)
  2-succinylbenzoyl-CoA + H(+) = 1,4-dihydroxy-2-naphthoyl-CoA + H2O [RHEA:26562]

Pathway: 1,4-dihydroxy-2-naphthoate biosynthesis (quinol/quinone metabolism) in Blastochloris sulfoviridis.
